MapMan bin: Chromatin organisation > nucleosome remodeling > other chromatin remodeling activities > Rad54-like group > chromatin remodeling factor (RAD54)
Species: Coffea canephora
Database: MapMan bin assignment (PLAZA 5.0)
Identifier: 12.4.8.1.1
Parent bin: Chromatin organisation > nucleosome remodeling > other chromatin remodeling activities > Rad54-like group

Genes assigned to this bin (1):
- Cc02_g18720
